MapMan bin: Cell cycle organisation > mitosis and meiosis > chromatin condensation > condensin I complex > component CAP-G
Species: Vaccinium macrocarpon
Database: MapMan bin assignment (PLAZA 5.0)
Identifier: 13.3.1.2.2
Parent bin: Cell cycle organisation > mitosis and meiosis > chromatin condensation > condensin I complex

Genes assigned to this bin (1):
- vmacro07709
